L-methionine biosynthesis via salvage pathway in Leptospira gomenensis

Class: Amino-acid biosynthesis. Proteins placed by automatic annotation (unreviewed entries).

Sub-pathway: L-methionine from S-methyl-5-thio-alpha-D-ribose 1-phosphate
Step 1 of 6: S-methyl-5-thioribose-1-phosphate isomerase (EC 5.3.1.23). Genes: mtnA (EHQ17_00065, A0A5F1Z040)
  5-(methylsulfanyl)-alpha-D-ribose 1-phosphate = 5-(methylsulfanyl)-D-ribulose 1-phosphate [RHEA:19989]
Step 2 of 6: methylthioribulose 1-phosphate dehydratase (EC 4.2.1.109). Genes: mtnB (EHQ17_01290, A0A5F1YEW8)
  5-(methylsulfanyl)-D-ribulose 1-phosphate = 5-methylsulfanyl-2,3-dioxopentyl phosphate + H2O [RHEA:15549]
Step 3 of 6: acireductone synthase (EC 3.1.3.77). Genes: mtnC (EHQ17_16115, A0A5F1YZJ1)
  5-methylsulfanyl-2,3-dioxopentyl phosphate + H2O = 1,2-dihydroxy-5-(methylsulfanyl)pent-1-en-3-one + phosphate [RHEA:21700]
Step 5 of 6: acireductone dioxygenase (Ni(2+)-requiring) (EC 1.13.11.53); acireductone dioxygenase (Fe(2+)-requiring) (EC 1.13.11.54). Genes: mtnD (EHQ17_01295, A0A5F1YSG1)
  1,2-dihydroxy-5-(methylsulfanyl)pent-1-en-3-one + O2 = 3-(methylsulfanyl)propanoate + CO + formate + 2 H(+) [RHEA:14161]
  1,2-dihydroxy-5-(methylsulfanyl)pent-1-en-3-one + O2 = 4-methylsulfanyl-2-oxobutanoate + formate + 2 H(+) [RHEA:24504]
